(R)-pantothenate biosynthesis in Spiribacter vilamensis

Class: Cofactor biosynthesis. Proteins placed by automatic annotation (unreviewed entries).

Sub-pathway: (R)-pantoate from 3-methyl-2-oxobutanoate
Step 1 of 2: 3-methyl-2-oxobutanoate hydroxymethyltransferase (EC 2.1.2.11). Genes: panB (EV698_1241, A0A4Q8D0V0)
  (6R)-5,10-methylene-5,6,7,8-tetrahydrofolate + 3-methyl-2-oxobutanoate + H2O = 2-dehydropantoate + (6S)-5,6,7,8-tetrahydrofolate [RHEA:11824]

Sub-pathway: beta-alanine from L-aspartate
Step 1 of 1: aspartate 1-decarboxylase (EC 4.1.1.11). Genes: panD (EV698_0536, A0A4Q8CZA4)
  L-aspartate + H(+) = beta-alanine + CO2 [RHEA:19497]

Sub-pathway: (R)-pantothenate from (R)-pantoate and beta-alanine
Step 1 of 1: pantoate--beta-alanine ligase (AMP-forming) (EC 6.3.2.1). Genes: panC (EV698_1240, A0A4V2GJ59)
  (R)-pantoate + beta-alanine + ATP = (R)-pantothenate + AMP + diphosphate + H(+) [RHEA:10912]
